EMBL GEMs Roseivivax atlanticus 22II s10s: Inorganic Ion Transport and Metabolism
Organism: Roseivivax atlanticus 22II s10s
52 reactions and 43 genes.
The model file names no subsystems; reactions are grouped by the subsystem or pathway that their identifiers have in BiGG, VMH, KEGG or MetaCyc, so a group may be only a fragment of its pathway.

1. Calcium / sodium antiporter (1:1) (CAt6pp)
   Calcium [cytosol] + Sodium [periplasm] <-> Sodium [cytosol] + Calcium [periplasm]
   Genes: WP_043844412.1 or WP_043845402.1

2. Chloride transport out via proton antiport (2:1) (periplasm) (CLt3_2pp)
   H+ [cytosol] + 2 Chloride [periplasm] -> 2 Chloride [cytosol] + H+ [periplasm]
   Genes: WP_081749629.1

3. Cuprous Oxidase (Cu+1) (CU1Opp), EC 1.16.3
   4 Cu+ + 4 H+ + O2 -> 4 Cu2+ + 2 H2O  (periplasm)
   Genes: WP_043847217.1 or WP_043847345.1

4. Copper transport in via permease (no H+) (CU2tpp)
   Cu2+ [periplasm] -> Cu2+ [cytosol]
   Genes: WP_043846631.1

5. Copper (Cu+2) ABC transporter (periplasm) (CU2abcpp), EC 3.6.3.4
   ATP [cytosol] + Cu2+ [cytosol] + H2O [cytosol] -> ADP [cytosol] + H+ [cytosol] + Phosphate [cytosol] + Cu2+ [periplasm]
   Genes: WP_043843743.1 or WP_043847201.1

6. FMNH2-dependent monooxygenase (FDMO), EC 1.14.14.5
   Reduced FMN + Isethionic acid + O2 -> FMN + Glycolaldehyde + H+ + H2O + Sulfite  (cytosol)
   Genes: WP_043845024.1

7. FMNH2-dependent monooxygenase (methanesulfonate) (FDMO2), EC 1.14.14.5
   Reduced FMN + Methanesulfonate + O2 -> Formaldehyde + FMN + H+ + H2O + Sulfite  (cytosol)
   Genes: WP_043845024.1

8. FMNH2-dependent monooxygenase (ethanesulfonate) (FDMO3)
   Ethanesulfonate + Reduced FMN + O2 -> Acetaldehyde + FMN + H+ + H2O + Sulfite  (cytosol)
   Genes: WP_043845024.1

9. FMNH2-dependent monooxygenase (butanesulfonate) (FDMO4), EC 1.14.14.5
   Butanesulfonate + Reduced FMN + O2 -> Butanal + FMN + H+ + H2O + Sulfite  (cytosol)
   Genes: WP_043845024.1

10. FMNH2-dependent monooxygenase (sulfoacetate) (FDMO6)
   Reduced FMN + O2 + Sulfoacetate -> FMN + Glyoxylate + H+ + H2O + Sulfite  (cytosol)
   Genes: WP_043845024.1

11. Fe-enterobactin transport via ABC system (periplasm) (FEENTERabcpp), EC 3.6.3.34
   ATP [cytosol] + H2O [cytosol] + Fe-enterobactin [periplasm] -> ADP [cytosol] + Fe-enterobactin [cytosol] + H+ [cytosol] + Phosphate [cytosol]

12. Enterochelin Esterase (Fe containing) (ENTERES2)
   Fe-enterobactin + 3 H2O -> 3 2,3-dihydroxybenzoylserine + Fe3+ + 3 H+  (cytosol)

13. Fe-enterobactin reduction (Fe(III)-unloading) (FEENTERR1)
   Flavin adenine dinucleotide reduced + 2 Fe-enterobactin -> 2 Enterochelin + Flavin adenine dinucleotide oxidized + 2 Fe2+ + 2 H+  (cytosol)

14. Iron (Fe+2) transport out via proton antiport (periplasm) (FE2t3pp)
   Fe2+ [cytosol] + H+ [periplasm] -> H+ [cytosol] + Fe2+ [periplasm]
   Genes: WP_043845778.1

15. Iron (II) transport via ABC system (periplasm) (FE2abcpp)
   ATP [cytosol] + H2O [cytosol] + Fe2+ [periplasm] -> ADP [cytosol] + Fe2+ [cytosol] + H+ [cytosol] + Phosphate [cytosol]
   Genes: WP_043841277.1 or WP_081749808.1

16. Iron (+2) transport in via permease (no H+) (FE2tpp)
   Fe2+ [periplasm] -> Fe2+ [cytosol]
   Genes: WP_043846631.1

17. Ferroxidase (FEROpp), EC 1.16.3.1
   4 Fe2+ + 4 H+ + O2 -> 4 Fe3+ + 2 H2O  (periplasm)
   Genes: WP_043847217.1 or WP_043847345.1

18. Iron (III) transport via ABC system (periplasm to cytoplasm) (FE3abcpp), EC 3.6.3.30
   ATP [cytosol] + H2O [cytosol] + Fe3+ [periplasm] -> ADP [cytosol] + Fe3+ [cytosol] + H+ [cytosol] + Phosphate [cytosol]
   Genes: WP_043841846.1 and WP_043844250.1 and WP_081749816.1

19. Enterochelin transport (secretion periplasm) (FEENTERtex)
   Enterochelin [periplasm] + H+ [periplasm] -> H+ [cytosol] + Enterochelin [extracellular space]
   Genes: WP_043843425.1

20. Mercury (Hg+2) ABC transporter (periplasm) (HG2abcpp)
   ATP [cytosol] + H2O [cytosol] + Hg2+ [cytosol] -> ADP [cytosol] + H+ [cytosol] + Phosphate [cytosol] + Hg2+ [periplasm]
   Genes: WP_043843743.1

21. Mercury (Hg+2) transport out via proton antiport (periplasm) (HG2t3pp)
   Hg2+ [cytosol] + H+ [periplasm] -> H+ [cytosol] + Hg2+ [periplasm]
   Genes: WP_043845778.1

22. Magnesium (+2) transport in via diffusion (MG2tpp)
   Magnesium [periplasm] -> Magnesium [cytosol]
   Genes: WP_043842217.1

23. Magnesium (Mg+2) ABC transporter (ubtake, periplasm) (MG2uabcpp), EC 3.6.3.2
   ATP [cytosol] + H2O [cytosol] + Magnesium [periplasm] -> ADP [cytosol] + H+ [cytosol] + Magnesium [cytosol] + Phosphate [cytosol]
   Genes: WP_043846722.1

24. Molybdate transport via ABC system (periplasm) (MOBDabcpp), EC 3.6.3.29
   ATP [cytosol] + H2O [cytosol] + Molybdate [periplasm] -> ADP [cytosol] + H+ [cytosol] + Molybdate [cytosol] + Phosphate [cytosol]
   Genes: (WP_043842942.1 and WP_043842943.1 and WP_043843327.1) or (WP_043842942.1 and WP_043843327.1 and WP_043843448.1) or (WP_051487998.1 and WP_051487999.1 and WP_051488000.1) or (WP_051487997.1 and WP_051487998.1 and WP_051487999.1 and WP_051488000.1)

25. Sodium proton antiporter (H:NA is 2) (periplasm) (NAt3_2pp)
   Sodium [cytosol] + 2 H+ [periplasm] -> 2 H+ [cytosol] + Sodium [periplasm]
   Genes: WP_081749913.1

26. Sodium transport out via proton antiport (cytoplasm to periplasm) (NAt3pp)
   Sodium [cytosol] + H+ [periplasm] -> H+ [cytosol] + Sodium [periplasm]
   Genes: WP_043841133.1 or WP_043843561.1 or WP_043845081.1

27. Ammonia reversible transport (periplasm) (NH4tpp)
   Ammonium [periplasm] <-> Ammonium [cytosol]
   Genes: none (spontaneous)

28. Nitrite transport in via proton symport, reversible (periplasm) (NO2t2rpp)
   H+ [periplasm] + Nitrite [periplasm] <-> H+ [cytosol] + Nitrite [cytosol]
   Genes: WP_081749684.1

29. O2 transport via diffusion (periplasm) (O2tpp)
   O2 [periplasm] <-> O2 [cytosol]
   Genes: none (spontaneous)

30. Salmochelin S4 Fe III transport via ABC system periplasm (SALCHS4FEabcpp)
   ATP [cytosol] + H2O [cytosol] + Salmochelin-S4-Fe-III [periplasm] -> ADP [cytosol] + H+ [cytosol] + Phosphate [cytosol] + Salmochelin-S4-Fe-III [cytosol]

31. Salmochelin S4 Fe III reduction Fe III unloading (SALCHS4FER1)
   Flavin adenine dinucleotide reduced + 2 Salmochelin-S4-Fe-III -> Flavin adenine dinucleotide oxidized + 2 Fe2+ + 2 H+ + 2 Salmochelin-S4  (cytosol)

32. Salmochelin S4 transport secretion periplasm (SALCHS4tex)
   H+ [periplasm] + Salmochelin-S4 [periplasm] -> H+ [cytosol] + Salmochelin-S4 [extracellular space]

33. Sulfate transport via ABC system (periplasm) (SULabcpp), EC 3.6.3.25
   ATP [cytosol] + H2O [cytosol] + Sulfate [periplasm] -> ADP [cytosol] + H+ [cytosol] + Phosphate [cytosol] + Sulfate [cytosol]
   Genes: (WP_043842942.1 and WP_043842943.1 and WP_043843327.1) or (WP_043842942.1 and WP_043843327.1 and WP_043843448.1) or (WP_051487998.1 and WP_051487999.1 and WP_051488000.1) or (WP_051487997.1 and WP_051487998.1 and WP_051487999.1 and WP_051488000.1)

34. Thiosulfate transport via ABC system (periplasm) (TSULabcpp), EC 3.6.3.25
   ATP [cytosol] + H2O [cytosol] + Thiosulfate [periplasm] -> ADP [cytosol] + H+ [cytosol] + Phosphate [cytosol] + Thiosulfate [cytosol]
   Genes: (WP_051487998.1 and WP_051487999.1 and WP_051488000.1) or (WP_051487997.1 and WP_051487998.1 and WP_051487999.1 and WP_051488000.1)

35. Cadmium (Cd+2) ABC transporter (periplasm) (CD2abcpp), EC 3.6.3.46
   ATP [cytosol] + Cadmium [cytosol] + H2O [cytosol] -> ADP [cytosol] + H+ [cytosol] + Phosphate [cytosol] + Cadmium [periplasm]
   Genes: WP_043843743.1

36. Cadmium (+2) transport in via permease (no H+) (CD2tpp)
   Cadmium [periplasm] -> Cadmium [cytosol]
   Genes: WP_043846631.1

37. Cadmium (Cd+2) transport out via proton antiport (periplasm) (CD2t3pp)
   Cadmium [cytosol] + H+ [periplasm] -> H+ [cytosol] + Cadmium [periplasm]
   Genes: WP_043845778.1 or WP_043845839.1 or WP_043847343.1

38. Cobalt (Co+2) ABC transporter (periplasm) (COBALT2abcpp)
   ATP [cytosol] + Co2+ [cytosol] + H2O [cytosol] -> ADP [cytosol] + H+ [cytosol] + Phosphate [cytosol] + Co2+ [periplasm]
   Genes: WP_043843743.1

39. Cobalt transport in via permease (no H+) (COBALT2tpp)
   Co2+ [periplasm] -> Co2+ [cytosol]
   Genes: WP_043842217.1 or WP_043846631.1

40. Cobalt (Co+2) transport out via proton antiport (periplasm) (COBALT2t3pp)
   Co2+ [cytosol] + H+ [periplasm] -> H+ [cytosol] + Co2+ [periplasm]
   Genes: WP_043845778.1 or WP_043845839.1 or WP_043847343.1

41. Potassium transport in via proton symport (periplasm) (Kt2pp)
   H+ [periplasm] + Potassium [periplasm] -> H+ [cytosol] + Potassium [cytosol]
   Genes: WP_043841283.1 or (WP_043841283.1 and WP_043842139.1)

42. Potassium transport out via proton antiport (periplasm) (Kt3pp)
   Potassium [cytosol] + H+ [periplasm] -> H+ [cytosol] + Potassium [periplasm]
   Genes: WP_043843561.1 or WP_043844601.1

43. Manganese (Mn+2) transport out via proton antiport (periplasm) (MN2t3pp)
   Mn2+ [cytosol] + H+ [periplasm] -> H+ [cytosol] + Mn2+ [periplasm]
   Genes: WP_043845778.1 or WP_043845839.1 or WP_043847343.1

44. Manganese transport in via permease (no H+) (MN2tpp)
   Mn2+ [periplasm] -> Mn2+ [cytosol]
   Genes: WP_043846631.1

45. Manganese Mn2 transport via ABC system periplasm (MNabc_1), EC 3.6.3.35
   ATP [cytosol] + H2O [cytosol] + Mn2+ [periplasm] -> ADP [cytosol] + H+ [cytosol] + Mn2+ [cytosol] + Phosphate [cytosol]
   Genes: WP_043843238.1 and WP_043843239.1 and WP_043843241.1 and WP_051487484.1

46. Nickle (Ni+2) ABC transporter (periplasm) (NI2abcpp), EC 3.6.3.24
   ATP [cytosol] + H2O [cytosol] + Nickel [cytosol] -> ADP [cytosol] + H+ [cytosol] + Phosphate [cytosol] + Nickel [periplasm]
   Genes: WP_043843743.1

47. Nickel (+2) transport in via permease (no H+) (NI2tpp)
   Nickel [periplasm] -> Nickel [cytosol]
   Genes: WP_043842217.1

48. Nickle (Ni+2) transport out via proton antiport (periplasm) (NI2t3pp)
   Nickel [cytosol] + H+ [periplasm] -> H+ [cytosol] + Nickel [periplasm]
   Genes: WP_043845778.1 or WP_043845839.1 or WP_043847343.1

49. Zinc (Zn+2) ABC transporter, efflux (periplasm) (ZN2abcpp), EC 3.6.3.5
   ATP [cytosol] + H2O [cytosol] + Zinc [cytosol] -> ADP [cytosol] + H+ [cytosol] + Phosphate [cytosol] + Zinc [periplasm]
   Genes: WP_043843743.1

50. Zinc transport in via permease (no H+) (ZN2tpp)
   Zinc [periplasm] -> Zinc [cytosol]
   Genes: WP_043846631.1

51. Zinc (Zn+2) transport out via proton antiport (periplasm) (ZN2t3pp)
   Zinc [cytosol] + H+ [periplasm] -> H+ [cytosol] + Zinc [periplasm]
   Genes: WP_043845778.1 or WP_043845839.1 or WP_043847343.1

52. Zinc (Zn+2) transport via ABC system (periplasm) (ZNabcpp), EC 3.6.3.5
   ATP [cytosol] + H2O [cytosol] + Zinc [periplasm] -> ADP [cytosol] + H+ [cytosol] + Phosphate [cytosol] + Zinc [cytosol]
   Genes: WP_043844920.1 and WP_043844921.1 and WP_081749770.1

Genes: WP_043844412.1, WP_043845402.1, WP_043843743.1, WP_043845778.1, WP_043845839.1, WP_043847343.1, WP_043846631.1, WP_081749629.1, WP_043842217.1, WP_043847217.1, WP_043847345.1, WP_043847201.1, WP_043845024.1, WP_043841277.1, WP_081749808.1, WP_043841846.1, WP_043844250.1, WP_081749816.1, WP_043843425.1, WP_043841283.1, WP_043842139.1, WP_043843561.1, WP_043844601.1, WP_043846722.1, WP_043843238.1, WP_043843239.1, WP_043843241.1, WP_051487484.1, WP_043842942.1, WP_043842943.1, WP_043843327.1, WP_043843448.1, WP_051487998.1, WP_051487999.1, WP_051488000.1, WP_051487997.1, WP_081749913.1, WP_043841133.1, WP_043845081.1, WP_081749684.1, WP_043844920.1, WP_043844921.1, WP_081749770.1